Quorum sensing - Nitrosopumilus zosterae
KEGG pathway nzt02024
Organism: Nitrosopumilus zosterae (Prokaryotes > Archaea > Nitrososphaerota > Nitrosopumilus)
Genes are placed on KEGG's reference pathway by orthology. The organism may not use every step.
Class: Cellular Processes > Cellular community - prokaryotes

Quorum sensing (QS) is a regulatory system that allows bacteria to share information about cell density and adjust gene expression accordingly. All QS bacteria produce and release chemical signal molecules called autoinducers (AIs) that increase in concentration as a function of cell density. The most commonly studied AIs belong to one of the following three categories: acylated homoserine lactones, also referred to as AI-1, used by Gram-negative bacteria; peptide signals, used by Gram-positive bacteria; and AI-2, used by both Gram-negative and Gram-positive bacteria. QS can be divided into at least 4 steps: production of AIs by the bacterial cell; release of AIs, either actively or passively, into the surrounding environment; recognition of AIs by specific receptors; and leading to changes in gene regulation once they exceed a threshold concentration. The processes controlled by QS include virulence, competence, conjugation, antibiotic production, motility, sporulation, and biofilm formation.

Genes:
NZOSNM25_000997: anthranilate synthase component I family protein [K01657; EC 4.1.3.27]
NZOSNM25_000996: aminodeoxychorismate/anthranilate synthase component II [K01658; EC 4.1.3.27]
NZOSNM25_000802: 3-hydroxy-5-phosphonooxypentane-2,4-dione thiolase [K08321; EC 2.3.1.245]
NZOSNM25_001378: ABC transporter substrate-binding protein [K02035]
NZOSNM25_001228: ABC transporter permease [K02033]
NZOSNM25_001229: ABC transporter permease [K02034]
NZOSNM25_000813: ABC transporter ATP-binding protein [K02031]
NZOSNM25_001345: ABC transporter ATP-binding protein [K02032]
NZOSNM25_001636: preprotein translocase subunit SecY [K03076]
NZOSNM25_001642: signal recognition particle-docking protein FtsY [K03110]
NZOSNM25_001482: signal recognition particle receptor subunit alpha [K03106; EC 3.6.5.4]
